Pathway: Pinene, camphor and geraniol degradation - Calothrix sp. NIES-2098
KEGG pathway caln00907
Organism: Calothrix sp. NIES-2098 (Prokaryotes > Bacteria > Cyanobacteriota > Calothrix)
Genes are placed on KEGG's reference pathway by orthology. The organism may not use every step.
Class: Metabolism > Metabolism of terpenoids and polyketides

## Reactions
  7-Methyl-3-oxo-6-octenoyl-CoA => 5-Methylhex-4-enoyl-CoA. 7-Methyl-3-oxo-6-octenoyl-CoA + CoA <=> 5-Methylhex-4-enoyl-CoA + Acetyl-CoA (R08091, EC 2.3.1.16). Catalysed by acetyl-CoA acyltransferase: NIES2098_50800.
  5-Methyl-3-oxo-4-hexenoyl-CoA => 3-Methylcrotonyl-CoA. 5-Methyl-3-oxo-4-hexenoyl-CoA + CoA <=> 3-Methylcrotonyl-CoA + Acetyl-CoA (R08095, EC 2.3.1.16). Catalysed by acetyl-CoA acyltransferase: NIES2098_50800.
